Organism: Terrilactibacillus tamarindi. Proteins placed by automatic annotation (unreviewed entries).

Sub-pathway: 7,8-diaminononanoate from 8-amino-7-oxononanoate (SAM route)
Step 1 of 1: adenosylmethionine--8-amino-7-oxononanoate transaminase (EC 2.6.1.62). Genes: bioA (GMB86_10100, A0A6N8CT32)
  (8S)-8-amino-7-oxononanoate + S-adenosyl-L-methionine = S-adenosyl-4-methylsulfanyl-2-oxobutanoate + (7R,8S)-7,8-diammoniononanoate [RHEA:16861]

Sub-pathway: biotin from 7,8-diaminononanoate
Step 1 of 2: dethiobiotin synthase (EC 6.3.3.3). Genes: bioD (GMB86_10095, A0A6N8CVM1)
  (7R,8S)-7,8-diammoniononanoate + CO2 + ATP = (4R,5S)-dethiobiotin + ADP + phosphate + 3 H(+) [RHEA:15805]
  (7R,8S)-8-amino-7-(carboxyamino)nonanoate + ATP = (4R,5S)-dethiobiotin + ADP + phosphate + H(+) [RHEA:63684]
Step 2 of 2: biotin synthase (EC 2.8.1.6). Genes: bioB (GMB86_03970, A0A6N8CMM1)
  (4R,5S)-dethiobiotin + (sulfur carrier)-SH + 2 reduced [2Fe-2S]-[ferredoxin] + 2 S-adenosyl-L-methionine = (sulfur carrier)-H + biotin + 2 5'-deoxyadenosine + 2 L-methionine + 2 oxidized [2Fe-2S]-[ferredoxin] [RHEA:22060]

Pathway: biotin biosynthesis (cofactor biosynthesis) in Terrilactibacillus tamarindi.
